Organism: Conyzicola lurida. Proteins placed by automatic annotation (unreviewed entries).

Member: 3-hydroxyacyl-CoA dehydrogenase (EC 1.1.1.35). Genes: HD599_001576 (A0A841ANR8)
  a (3S)-3-hydroxyacyl-CoA + NAD(+) = a 3-oxoacyl-CoA + NADH + H(+) [RHEA:22432]

Pathway: fatty acid beta-oxidation (lipid metabolism) in Conyzicola lurida.
